Organism: Hapsidospora chrysogenum ATCC 11550. Proteins placed by automatic annotation (unreviewed entries).

Sub-pathway: L-threonine from L-aspartate
Step 2 of 5: aspartate-semialdehyde dehydrogenase (EC 1.2.1.11). Genes: ACRE_026160 (A0A086TB33)
  L-aspartate 4-semialdehyde + phosphate + NADP(+) = 4-phospho-L-aspartate + NADPH + H(+) [RHEA:24284]
Step 3 of 5: homoserine dehydrogenase (EC 1.1.1.3). Genes: ACRE_050930 (A0A086T441)
  L-homoserine + NADP(+) = L-aspartate 4-semialdehyde + NADPH + H(+) [RHEA:15761]
Step 4 of 5: homoserine kinase (EC 2.7.1.39). Genes: ACRE_032830 (A0A086T967)
  L-homoserine + ATP = O-phospho-L-homoserine + ADP + H(+) [RHEA:13985]
Step 5 of 5: threonine synthase (EC 4.2.3.1). Genes: ACRE_058160 (A0A086T276)
  O-phospho-L-homoserine + H2O = L-threonine + phosphate [RHEA:10840]

Pathway: L-threonine biosynthesis (amino-acid biosynthesis) in Hapsidospora chrysogenum ATCC 11550.
